A KEGG organism pathway
Organism: Pseudomonas inefficax (Prokaryotes > Bacteria > other Gammaproteobacteria > Pseudomonas)
Genes are placed on KEGG's reference pathway by orthology. The organism may not use every step.
Only part of this genome's gene assignments is listed here.

## Reaction sequence 1
1) L-Serine <=> O-Acetyl-L-serine. L-Serine + Acetyl-CoA <=> O-Acetyl-L-serine + CoA (R00586, EC 2.3.1.30). Catalysed by serine O-acetyltransferase: epsC (RIN61_12910), RIN61_24890.
2) O-Acetyl-L-serine + Hydrogen sulfide => L-Cysteine. O-Acetyl-L-serine + Hydrogen sulfide <=> L-Cysteine + Acetate (R00897, EC 2.5.1.47). Catalysed by cysteine synthase: cysK (RIN61_04660).

## Reaction sequence 2 (genes listed for only part of it)
1) L-Methionine => S-Adenosyl-L-methionine. Orthophosphate + Diphosphate + S-Adenosyl-L-methionine <=> ATP + L-Methionine + H2O (R00177, EC 2.5.1.6). Catalysed by S-adenosylmethionine synthetase: metK (RIN61_09580).
2) S-Adenosyl-L-methionine => S-Adenosyl-L-homocysteine. Reaction R04858.
3) S-Adenosyl-L-homocysteine => L-Homocysteine. S-Adenosyl-L-homocysteine + H2O <=> Adenosine + L-Homocysteine (R00192, EC 3.13.2.1). Catalysed by adenosylhomocysteinase: ahcY (RIN61_09625).
4) L-Serine + L-Homocysteine => L-Cystathionine. Reaction R01290.

## Further reactions
5'-Methylthioadenosine => 5-Methylthio-D-ribose. 5'-Methylthioadenosine + H2O <=> Adenine + 5-Methylthio-D-ribose (R01401, EC 3.2.2.9). Catalysed by adenosylhomocysteine nucleosidase: RIN61_25235.
5'-Methylthioadenosine => S-Methyl-5-thio-D-ribose 1-phosphate. 5'-Methylthioadenosine + Orthophosphate <=> Adenine + S-Methyl-5-thio-D-ribose 1-phosphate (R01402, EC 2.4.2.28). Catalysed by purine-nucleoside/S-methyl-5'-thioadenosine phosphorylase / adenosine deaminase: pgeF (RIN61_15060).
S-Methyl-5-thio-D-ribose 1-phosphate <=> S-Methyl-5-thio-D-ribulose 1-phosphate (R04420, EC 5.3.1.23). Catalysed by methylthioribose-1-phosphate isomerase: mtnA (RIN61_18360).
4-Methylthio-2-oxobutanoic acid => L-Methionine. 4-Methylthio-2-oxobutanoic acid + L-Glutamate <=> L-Methionine + 2-Oxoglutarate (R07396, EC 2.6.1.57). Catalysed by aromatic-amino-acid transaminase: RIN61_00675.
L-Aspartate => 4-Phospho-L-aspartate. ATP + L-Aspartate <=> ADP + 4-Phospho-L-aspartate (R00480, EC 2.7.2.4). Catalysed by aspartate kinase: RIN61_04080.
4-Phospho-L-aspartate => L-Aspartate 4-semialdehyde. L-Aspartate 4-semialdehyde + Orthophosphate + NADP+ <=> 4-Phospho-L-aspartate + NADPH + H+ (R02291, EC 1.2.1.11). Catalysed by aspartate-semialdehyde dehydrogenase: asd (RIN61_19270).
L-Homocysteine => L-Methionine. 5-Methyltetrahydrofolate + L-Homocysteine <=> Tetrahydrofolate + L-Methionine (R00946, EC 2.1.1.13). Catalysed by 5-methyltetrahydrofolate--homocysteine methyltransferase: metH (RIN61_21165).
L-Homocysteine => L-Methionine. 5-Methyltetrahydropteroyltri-L-glutamate + L-Homocysteine <=> Tetrahydropteroyltri-L-glutamate + L-Methionine (R04405, EC 2.1.1.14). Catalysed by 5-methyltetrahydropteroyltriglutamate--homocysteine methyltransferase: metE (RIN61_07445).
S-Adenosyl-L-homocysteine => S-Ribosyl-L-homocysteine. S-Adenosyl-L-homocysteine + H2O <=> S-Ribosyl-L-homocysteine + Adenine (R00194, EC 3.2.2.9). Catalysed by adenosylhomocysteine nucleosidase: RIN61_25235.
L-Cystathionine <=> L-Cysteine. L-Cystathionine + H2O <=> L-Cysteine + Ammonia + 2-Oxobutanoate (R01001, EC 4.4.1.1). Catalysed by cystathionine gamma-lyase: RIN61_04790.
(S)-2-Aminobutanoate => gamma-L-Glutamyl-L-2-aminobutyrate. ATP + L-Glutamate + (S)-2-Aminobutanoate <=> ADP + Orthophosphate + gamma-L-Glutamyl-L-2-aminobutyrate (R10993, EC 6.3.2.2). Catalysed by glutamate---cysteine ligase: gshA (RIN61_12990).
L-Cysteine <=> Pyruvate. L-Cysteine + H2O <=> Hydrogen sulfide + Pyruvate + Ammonia (R00782, EC 4.4.1.1). Catalysed by cystathionine gamma-lyase: RIN61_04790.
3-Sulfino-L-alanine => 3-Sulfinylpyruvate. 3-Sulfino-L-alanine + 2-Oxoglutarate <=> 3-Sulfinylpyruvate + L-Glutamate (R02619, EC 2.6.1.1). Catalysed by aspartate aminotransferase: RIN61_08475.
L-Cysteine <=> Mercaptopyruvate. L-Cysteine + 2-Oxoglutarate <=> Mercaptopyruvate + Glutamate (R00896, EC 2.6.1.1). Catalysed by aspartate aminotransferase: RIN61_08475.
L-Cysteate <=> 3-Sulfopyruvate. L-Cysteate + 2-Oxoglutarate <=> 3-Sulfopyruvate + L-Glutamate (R02433, EC 2.6.1.1). Catalysed by aspartate aminotransferase: RIN61_08475.
L-Cysteine <=> D-Cysteine (R00903, EC 5.1.1.10). Catalysed by amino-acid racemase: alr (RIN61_01160).
L-Cystine => Thiocysteine. L-Cystine + H2O <=> Pyruvate + Ammonia + Thiocysteine (R02408, EC 4.4.1.1). Catalysed by cystathionine gamma-lyase: RIN61_04790.
L-Serine => Dehydroalanine. L-Serine <=> Dehydroalanine + H2O (R00590, EC 4.3.1.17). Catalysed by L-serine dehydratase: RIN61_13310, RIN61_16710; L-serine/L-threonine ammonia-lyase: RIN61_24660.
O-Phospho-L-serine <=> 3-Phosphonooxypyruvate. O-Phospho-L-serine + 2-Oxoglutarate <=> 3-Phosphonooxypyruvate + L-Glutamate (R04173, EC 2.6.1.52). Catalysed by phosphoserine aminotransferase: serC (RIN61_18370).
3-Phosphonooxypyruvate <=> 3-Phospho-D-glycerate. 3-Phospho-D-glycerate + NAD+ <=> 3-Phosphonooxypyruvate + NADH + H+ (R01513, EC 1.1.1.95). Catalysed by D-3-phosphoglycerate dehydrogenase / 2-oxoglutarate reductase: serA (RIN61_10585).
O-Phospho-L-serine => L-Cysteine. O-Phospho-L-serine + Hydrogen sulfide <=> L-Cysteine + Orthophosphate (R07274, EC 2.5.1.47). Catalysed by cysteine synthase: cysK.
O-Acetyl-L-serine => S-Sulfo-L-cysteine. O-Acetyl-L-serine + Thiosulfate <=> S-Sulfo-L-cysteine + Acetate (R03132, EC 2.5.1.144). Catalysed by S-sulfo-L-cysteine synthase (O-acetyl-L-serine-dependent): cysM (RIN61_17825).

Name of this pathway: Cysteine and methionine metabolism - Pseudomonas inefficax
KEGG pathway pix00270
Class: Metabolism > Amino acid metabolism

Cysteine and methionine are sulfur-containing amino acids. Cysteine is synthesized from serine through different pathways in different organism groups. In bacteria and plants, cysteine is converted from serine (via acetylserine) by transfer of hydrogen sulfide. In animals, methionine-derived homocysteine is used as sulfur source and its condensation product with serine (cystathionine) is converted to cysteine. Cysteine is metabolized to pyruvate in multiple routes. Methionine is an essential amino acid, which animals cannot synthesize. In bacteria and plants, methionine is synthesized from aspartate. S-Adenosylmethionine (SAM), synthesized from methionine and ATP, is a methyl group donor in many important transfer reactions including DNA methylation for regulation of gene expression. SAM may also be used to regenerate methionine in the methionine salvage pathway.

## Modules complete in this genome
Cysteine biosynthesis, serine => cysteine (M00021)
